Glycogen degradation in Brenneria corticis

Class: Glycan degradation. Proteins placed by automatic annotation (unreviewed entries).

Other members. Genes: glgX (DDT56_12755, A0A2U1TZ89)
